16S rRNA modification in Sarcina JB2

Genome GCF_015708635.1 (Clostridia); 10 of 16 orthologous groups present.

- RsmA, 16S rRNA A1518 and A1519 N6-dimethyltransferase RsmA/KsgA/DIM1 (COG0030; EC 2.1.1.182): HH195_RS10245 (WP_196371008.1, 282 aa)
- RsmB, 16S rRNA C967 or C1407 C5-methylase, RsmB/RsmF family (COG0144; EC 2.1.1.176): HH195_RS06995 (WP_196370436.1, 439 aa)
- RsmD, 16S rRNA G966 N2-methylase RsmD (COG0742; EC 2.1.1.171): HH195_RS06940 (WP_055257194.1, 185 aa)
- RsmE, 16S rRNA U1498 N3-methylase RsmE (COG1385; EC 2.1.1.193): HH195_RS08235 (WP_196370742.1, 249 aa)
- RsmG, 16S rRNA G527 N7-methylase RsmG (COG0357; EC 2.1.1.170): HH195_RS11370 (WP_196371143.1, 239 aa)
- RmsH, 16S rRNA C1402 N4-methylase RsmH (COG0275; EC 2.1.1.199): HH195_RS07525 (WP_196370549.1, 310 aa)
- RsmI, 16S rRNA C1402 (ribose-2'-O) methylase RsmI (COG0313; EC 2.1.1.198): HH195_RS00720 (WP_055260220.1, 280 aa)
- RimM, 16S rRNA maturation factor RimM (COG0806): HH195_RS06845 (WP_196370406.1, 165 aa)
- RsuA, 16S rRNA U516 or 23S rRNA U2605 pseudouridylate synthase RsuA (COG1187; EC 5.4.99.19): HH195_RS00990 (WP_196371252.1, 262 aa), HH195_RS05225 (WP_196371828.1, 236 aa), HH195_RS09185 (WP_196370913.1, 242 aa), HH195_RS09330 (WP_196370932.1, 254 aa)
- YbeY, 16S rRNA maturation RNase YbeY (COG0319): HH195_RS08200 (WP_196370740.1, 167 aa)
Not found in this genome: RsmC (COG2813), IMP4 (COG2136), Nop10 (COG2260), Tsr3 (COG2042), GAR1 (COG3277), RlmE (COG0293)
